NADH dehydrogenase in Nostoc PCC 7120 FACHB-418

Genome GCF_000009705.1 (Cyanobacteriota); 13 of 15 orthologous groups present.

- NuoB, NADH:ubiquinone oxidoreductase 20 kD subunit (chain B) or related Fe-S oxidoreductase (COG0377; EC 7.1.1.2): PCC7120DELTA_RS20915 (WP_010997982.1, 245 aa)
  a ubiquinone + NADH + 5 H(+)(in) = a ubiquinol + NAD(+) + 4 H(+)(out)
- NuoD, NADH:ubiquinone oxidoreductase 49 kD subunit (chain D) (COG0649; EC 7.1.1.2): PCC7120DELTA_RS18515 (WP_010997506.1, 394 aa)
  a ubiquinone + NADH + 5 H(+)(in) = a ubiquinol + NAD(+) + 4 H(+)(out)
- NuoK, NADH:ubiquinone oxidoreductase subunit 11 or 4L (chain K) (COG0713; EC 7.1.1.2): PCC7120DELTA_RS03105 (WP_010994403.1, 101 aa)
  a ubiquinone + NADH + 5 H(+)(in) = a ubiquinol + NAD(+) + 4 H(+)(out)
- NuoJ, NADH:ubiquinone oxidoreductase subunit 6 (chain J) (COG0839; EC 7.1.1.2): PCC7120DELTA_RS03100 (WP_010994402.1, 202 aa)
  a ubiquinone + NADH + 5 H(+)(in) = a ubiquinol + NAD(+) + 4 H(+)(out)
- NuoC, NADH:ubiquinone oxidoreductase 27 kD subunit (chain C) (COG0852; EC 7.1.1.2): PCC7120DELTA_RS20910 (WP_010997981.1, 175 aa)
  a ubiquinone + NADH + 5 H(+)(in) = a ubiquinol + NAD(+) + 4 H(+)(out)
- NuoH, NADH:ubiquinone oxidoreductase subunit 1 (chain H) (COG1005; EC 7.1.1.2): PCC7120DELTA_RS03090 (WP_010994400.1, 372 aa)
  a ubiquinone + NADH + 5 H(+)(in) = a ubiquinol + NAD(+) + 4 H(+)(out)
- NuoN, NADH:ubiquinone oxidoreductase subunit 2 (chain N) (COG1007; EC 7.1.1.2): PCC7120DELTA_RS26015 (WP_010999009.1, 520 aa)
  a ubiquinone + NADH + 5 H(+)(in) = a ubiquinol + NAD(+) + 4 H(+)(out)
- NuoM, NADH:ubiquinone oxidoreductase subunit 4 (chain M) (COG1008; EC 7.1.1.2): PCC7120DELTA_RS03680 (WP_044520586.1, 537 aa), PCC7120DELTA_RS06215 (WP_010995044.1, 500 aa), PCC7120DELTA_RS21495 (WP_010998098.1, 525 aa), PCC7120DELTA_RS22510 (WP_010998296.1, 500 aa), PCC7120DELTA_RS26830 (WP_044522459.1, 561 aa)
  a ubiquinone + NADH + 5 H(+)(in) = a ubiquinol + NAD(+) + 4 H(+)(out)
- NuoL, Membrane H+-translocase/NADH:ubiquinone oxidoreductase subunit 5 (chain L)/Multisubunit Na+/H+ antiporter, MnhA subunit (COG1009; EC 7.1.1.2): PCC7120DELTA_RS06210 (WP_010995043.1, 618 aa), PCC7120DELTA_RS21490 (WP_010998097.1, 696 aa), PCC7120DELTA_RS22505 (WP_010998295.1, 620 aa)
  a ubiquinone + NADH + 5 H(+)(in) = a ubiquinol + NAD(+) + 4 H(+)(out)
- NuoG, NADH dehydrogenase/NADH:ubiquinone oxidoreductase 75 kD subunit (chain G) (COG1034; EC 7.1.1.2): PCC7120DELTA_RS05690 (WP_010994936.1, 238 aa)
  a ubiquinone + NADH + 5 H(+)(in) = a ubiquinol + NAD(+) + 4 H(+)(out)
- NuoI, Formate hydrogenlyase subunit 6/NADH:ubiquinone oxidoreductase 23 kD subunit (chain I) (COG1143; EC 7.1.1.2): PCC7120DELTA_RS03095 (WP_010994401.1, 194 aa), PCC7120DELTA_RS04770 (WP_010994745.1, 134 aa)
  a ubiquinone + NADH + 5 H(+)(in) = a ubiquinol + NAD(+) + 4 H(+)(out)
- NuoF, NADH:ubiquinone oxidoreductase, NADH-binding 51 kD subunit (chain F) (COG1894; EC 7.1.1.2): PCC7120DELTA_RS05640 (WP_010994926.1, 544 aa)
  a ubiquinone + NADH + 5 H(+)(in) = a ubiquinol + NAD(+) + 4 H(+)(out)
- NuoE, NADH:ubiquinone oxidoreductase 24 kD subunit (chain E) (COG1905; EC 7.1.1.2): PCC7120DELTA_RS04895 (WP_010994772.1, 219 aa), PCC7120DELTA_RS05635 (WP_010994925.1, 164 aa), PCC7120DELTA_RS05640 (WP_010994926.1, 544 aa), PCC7120DELTA_RS08875 (WP_010995582.1, 188 aa)
  a ubiquinone + NADH + 5 H(+)(in) = a ubiquinol + NAD(+) + 4 H(+)(out)
Not found in this genome: NuoA (COG0838), NDUFA12 (COG3761)
